Peptidoglycan biosynthesis in Qipengyuania pelagi

Class: Cell wall biogenesis. Proteins placed by automatic annotation (unreviewed entries).

Member: D-alanine--D-alanine ligase (EC 6.3.2.4). Genes: ddl (GRI47_08220, A0A844Y5X4)
  2 D-alanine + ATP = D-alanyl-D-alanine + ADP + phosphate + H(+) [RHEA:11224]
Member: UDP-N-acetylmuramate dehydrogenase (EC 1.3.1.98). Genes: murB (GRI47_08225, A0A844Y7S0)
  UDP-N-acetyl-alpha-D-muramate + NADP(+) = UDP-N-acetyl-3-O-(1-carboxyvinyl)-alpha-D-glucosamine + NADPH + H(+) [RHEA:12248]
Member: glutamate racemase (EC 5.1.1.3). Genes: murI (GRI47_02750, A0A844Y699)
  L-glutamate = D-glutamate [RHEA:12813]
Member: UDP-N-acetylmuramoyl-L-alanine--D-glutamate ligase (EC 6.3.2.9). Genes: murD (GRI47_08245, A0A844Y750)
  UDP-N-acetyl-alpha-D-muramoyl-L-alanine + D-glutamate + ATP = UDP-N-acetyl-alpha-D-muramoyl-L-alanyl-D-glutamate + ADP + phosphate + H(+) [RHEA:16429]
Member: UDP-N-acetylglucosamine 1-carboxyvinyltransferase (EC 2.5.1.7). Genes: murA (GRI47_12905, A0A844YD69)
  phosphoenolpyruvate + UDP-N-acetyl-alpha-D-glucosamine = UDP-N-acetyl-3-O-(1-carboxyvinyl)-alpha-D-glucosamine + phosphate [RHEA:18681]
Member: UDP-N-acetylmuramate--L-alanine ligase (EC 6.3.2.8). Genes: murC (GRI47_08230, A0A844YAJ5)
  UDP-N-acetyl-alpha-D-muramate + L-alanine + ATP = UDP-N-acetyl-alpha-D-muramoyl-L-alanine + ADP + phosphate + H(+) [RHEA:23372]
Member: UDP-N-acetylmuramoyl-L-alanyl-D-glutamate--2,6-diaminopimelate ligase (EC 6.3.2.13). Genes: murE (GRI47_08260, A0A844YAG9)
  UDP-N-acetyl-alpha-D-muramoyl-L-alanyl-D-glutamate + meso-2,6-diaminopimelate + ATP = UDP-N-acetyl-alpha-D-muramoyl-L-alanyl-gamma-D-glutamyl-meso-2,6-diaminopimelate + ADP + phosphate + H(+) [RHEA:23676]
Member: peptidoglycan glycosyltransferase (EC 2.4.99.28). Genes: mtgA (GRI47_00950, A0A844Y5J2), rodA (GRI47_04720, A0A844Y747), GRI47_05645 (A0A844Y929), GRI47_07510 (A0A844Y9A3), GRI47_10435 (A0A844YAM1)
  [GlcNAc-(1->4)-Mur2Ac(oyl-L-Ala-gamma-D-Glu-L-Lys-D-Ala-D-Ala)](n)-di-trans,octa-cis-undecaprenyl diphosphate + beta-D-GlcNAc-(1->4)-Mur2Ac(oyl-L-Ala-gamma-D-Glu-L-Lys-D-Ala-D-Ala)-di-trans,octa-cis-undecaprenyl diphosphate = [GlcNAc-(1->4)-Mur2Ac(oyl-L-Ala-gamma-D-Glu-L-Lys-D-Ala-D-Ala)](n+1)-di-trans,octa-cis-undecaprenyl diphosphate + di-trans,octa-cis-undecaprenyl diphosphate + H(+) [RHEA:23708]
Member: UDP-N-acetylmuramoyl-tripeptide--D-alanyl-D-alanine ligase (EC 6.3.2.10). Genes: murF (GRI47_08255, A0A844Y9C2)
  D-alanyl-D-alanine + UDP-N-acetyl-alpha-D-muramoyl-L-alanyl-gamma-D-glutamyl-meso-2,6-diaminopimelate + ATP = UDP-N-acetyl-alpha-D-muramoyl-L-alanyl-gamma-D-glutamyl-meso-2,6-diaminopimeloyl-D-alanyl-D-alanine + ADP + phosphate + H(+) [RHEA:28374]
Member: phospho-N-acetylmuramoyl-pentapeptide-transferase (EC 2.7.8.13). Genes: mraY (GRI47_08250, A0A844Y839)
  UDP-N-acetyl-alpha-D-muramoyl-L-alanyl-gamma-D-glutamyl-meso-2,6-diaminopimeloyl-D-alanyl-D-alanine + di-trans,octa-cis-undecaprenyl phosphate = di-trans,octa-cis-undecaprenyl diphospho-N-acetyl-alpha-D-muramoyl-L-alanyl-D-glutamyl-meso-2,6-diaminopimeloyl-D-alanyl-D-alanine + UMP [RHEA:28386]
Member: undecaprenyldiphospho-muramoylpentapeptide beta-N-acetylglucosaminyltransferase (EC 2.4.1.227). Genes: murG (GRI47_08235, A0A844Y9P5)
  di-trans,octa-cis-undecaprenyl diphospho-N-acetyl-alpha-D-muramoyl-L-alanyl-D-glutamyl-meso-2,6-diaminopimeloyl-D-alanyl-D-alanine + UDP-N-acetyl-alpha-D-glucosamine = di-trans,octa-cis-undecaprenyl diphospho-[N-acetyl-alpha-D-glucosaminyl-(1->4)]-N-acetyl-alpha-D-muramoyl-L-alanyl-D-glutamyl-meso-2,6-diaminopimeloyl-D-alanyl-D-alanine + UDP + H(+) [RHEA:31227]
Other members. Genes: GRI47_00525 (A0A844Y3B9), GRI47_04100 (A0A844Y3W3), murJ (GRI47_00415, A0A844Y4M4), GRI47_05110 (A0A844Y6E0), GRI47_09170 (A0A844Y7G3), GRI47_08040 (A0A844Y982), GRI47_14465 (A0A844YE37)
